# C5-Branched dibasic acid metabolism - Anaerostipes rhamnosivorans
KEGG pathway arf00660
Organism: Anaerostipes rhamnosivorans (Prokaryotes > Bacteria > Clostridia > Anaerostipes)
Derived from the reference map by orthology, which does not show that the pathway is active here.
Class: Metabolism > Carbohydrate metabolism

Isoleucine biosynthesis, pyruvate => 2-oxobutanoate (module M00535, partly present)
Step 1: Pyruvate => (R)-2-Methylmalate. Reaction R07399. No gene is listed for this step.
Step 2: (R)-2-Methylmalate <=> 2-Methylmaleate. (R)-2-Methylmalate <=> 2-Methylmaleate + H2O (R03896, EC 4.2.1.35). Catalysed by 3-isopropylmalate/(R)-2-methylmalate dehydratase large subunit: AR1Y2_1158, AR1Y2_1160; 3-isopropylmalate/(R)-2-methylmalate dehydratase small subunit: AR1Y2_1157, AR1Y2_1159.
Step 3: 2-Methylmaleate <=> D-erythro-3-Methylmalate. 2-Methylmaleate + H2O <=> D-erythro-3-Methylmalate (R03898, EC 4.2.1.35). Catalysed by 3-isopropylmalate/(R)-2-methylmalate dehydratase large subunit: AR1Y2_1158, AR1Y2_1160; 3-isopropylmalate/(R)-2-methylmalate dehydratase small subunit: AR1Y2_1157, AR1Y2_1159.
Step 4: D-erythro-3-Methylmalate <=> 2-Oxobutanoate. 2-Oxobutanoate + CO2 + NADH + H+ <=> D-erythro-3-Methylmalate + NAD+ (R00994, EC 1.1.1.85). Catalysed by 3-isopropylmalate dehydrogenase: AR1Y2_2104.

Further reactions
* Pyruvate => (S)-2-Acetolactate. (S)-2-Acetolactate + CO2 <=> 2 Pyruvate (R00226, EC 2.2.1.6). Catalysed by acetolactate synthase I/II/III large subunit: AR1Y2_1432, AR1Y2_2102, AR1Y2_2243; acetolactate synthase I/III small subunit: AR1Y2_1737, AR1Y2_2242.
